Organism: Pseudoflavonifractor capillosus ATCC 29799. Proteins placed by automatic annotation (unreviewed entries).

Sub-pathway: selenocysteinyl-tRNA(Sec) from L-seryl-tRNA(Sec) (bacterial route)
Step 1 of 1: L-seryl-tRNA(Sec) selenium transferase (EC 2.9.1.1). Genes: selA (BACCAP_04834, A6P2V1)
  L-seryl-tRNA(Sec) + selenophosphate + H(+) = L-selenocysteinyl-tRNA(Sec) + phosphate [RHEA:22728]

Pathway: selenocysteinyl-tRNA(Sec) biosynthesis (aminoacyl-trna biosynthesis) in Pseudoflavonifractor capillosus ATCC 29799.
